Organism: Pyrinomonas methylaliphatogenes. Proteins placed by automatic annotation (unreviewed entries).

Member: glycine hydroxymethyltransferase (EC 2.1.2.1). Genes: glyA (PYK22_00396, A0A0B6WUM5)
  (6R)-5,10-methylene-5,6,7,8-tetrahydrofolate + glycine + H2O = (6S)-5,6,7,8-tetrahydrofolate + L-serine [RHEA:15481]
Member: methenyltetrahydrofolate cyclohydrolase (EC 3.5.4.9); methylenetetrahydrofolate dehydrogenase (NADP(+)) (EC 1.5.1.5). Genes: folD (PYK22_01275, A0A0B6WX02)
  (6R)-5,10-methenyltetrahydrofolate + H2O = (6R)-10-formyltetrahydrofolate + H(+) [RHEA:23700]
  (6R)-5,10-methylene-5,6,7,8-tetrahydrofolate + NADP(+) = (6R)-5,10-methenyltetrahydrofolate + NADPH [RHEA:22812]
Other members. Genes: PYK22_02502 (A0A0B6X0F8)

Pathway: tetrahydrofolate interconversion (one-carbon metabolism) in Pyrinomonas methylaliphatogenes.
